Gluconeogenesis in Microbacterium oleivorans

Class: Carbohydrate biosynthesis. Proteins placed by automatic annotation (unreviewed entries).

Member: phosphoenolpyruvate carboxykinase (GTP) (EC 4.1.1.32). Genes: pckA (BW34_02449, A0A031FPA5)
  oxaloacetate + GTP = phosphoenolpyruvate + GDP + CO2 [RHEA:10388]
Member: fructose-bisphosphatase (EC 3.1.3.11). Genes: glpX (BW34_02188, A0A031FQ49)
  beta-D-fructose 1,6-bisphosphate + H2O = beta-D-fructose 6-phosphate + phosphate [RHEA:11064]
Member: glucose-6-phosphate isomerase (EC 5.3.1.9). Genes: pgi (BW34_01154, A0A031FV96)
  alpha-D-glucose 6-phosphate = beta-D-fructose 6-phosphate [RHEA:11816]
Member: triose-phosphate isomerase (EC 5.3.1.1). Genes: tpiA (BW34_00120, A0A031FZ18)
  D-glyceraldehyde 3-phosphate = dihydroxyacetone phosphate [RHEA:18585]
Member: pyruvate carboxylase (EC 6.4.1.1). Genes: pycA (BW34_00053, A0A031G0K6)
  hydrogencarbonate + pyruvate + ATP = oxaloacetate + ADP + phosphate + H(+) [RHEA:20844]
